Siroheme biosynthesis in Pseudothauera lacus

Class: Porphyrin-containing compound metabolism. Proteins placed by automatic annotation (unreviewed entries).

Other members. Genes: cobA (C8261_07665, A0A2T4IFW7)
